# Protein biosynthesis > translation initiation > Pre-Initiation Complex (PIC) module > eIF2 Met-tRNA binding factor activity > eIF2 Met-tRNA binding factor complex > component eIF2-alpha

Organism: Carica papaya
Source: MapMan bin assignment (PLAZA 5.0)

Genes assigned to this bin (1):
- Cpa.g.sc1.187

Identifier: 17.4.1.2.1.1
Parent bin: Protein biosynthesis > translation initiation > Pre-Initiation Complex (PIC) module > eIF2 Met-tRNA binding factor activity > eIF2 Met-tRNA binding factor complex
